A KEGG organism pathway
Organism: Natranaerofaba carboxydovora (Prokaryotes > Bacteria > Clostridia > Natranaerofaba)
Genes are placed on KEGG's reference pathway by orthology. The organism may not use every step.

Reactions
L-Tyrosine <=> 3-(4-Hydroxyphenyl)pyruvate. L-Tyrosine + 2-Oxoglutarate <=> 3-(4-Hydroxyphenyl)pyruvate + L-Glutamate (R00734, EC 2.6.1.1, 2.6.1.9). Catalysed by aspartate aminotransferase: ACONDI_00337; histidinol-phosphate aminotransferase: hisC_1 (ACONDI_00774), hisC_2 (ACONDI_02444).
Prephenate => 3-(4-Hydroxyphenyl)pyruvate. Prephenate + NAD+ <=> 3-(4-Hydroxyphenyl)pyruvate + CO2 + NADH + H+ (R01728, EC 1.3.1.12). Catalysed by prephenate dehydrogenase: tyrA (ACONDI_00776).

Name of this pathway: Novobiocin biosynthesis - Natranaerofaba carboxydovora
KEGG pathway ncd00401
Class: Metabolism > Biosynthesis of other secondary metabolites
